One subsystem of 2026100.4 (emmamglass/bacterialvaginosis_interactions), a genome-scale metabolic model of Gardnerella kenyensis: 7 reactions and 4 genes.
The model file names no subsystems; reactions are grouped by the subsystem or pathway that their identifiers have in BiGG, VMH, KEGG or MetaCyc, so a group may be only a fragment of its pathway.
The model names genes by KEGG entries, such as brn:D1F64_18865. These are probably homologs, not this organism's own genes.

1. R08774, EC 2.1.1.201
   2-Polyprenyl-6-methoxy-1,4-benzoquinone + S-Adenosyl-L-methionine <-> 2-Polyprenyl-3-methyl-6-methoxy-1,4-benzoquinone + S-Adenosyl-homocysteine + H+  (cytosol)
   Genes: brn:D1F64_18865

2. S-Adenosyl-L-Methione:Demethylmenaquinone Methyltransferase, EC 2.1.1.163
   2dmmq7 + S-Adenosyl-L-methionine <-> mql7 + S-Adenosyl-homocysteine + H+  (cytosol)
   Genes: brn:D1F64_18865

3. S-adenosyl-L-methione:demethylmenaquinol methyltransferase, EC 2.1.1.163
   Demethylmenaquinol + S-Adenosyl-L-methionine <-> Menaquinol + S-Adenosyl-homocysteine + H+  (cytosol)
   Genes: brn:D1F64_18865

4. rxn03397_c, EC 2.1.1.201
   2-Octaprenyl-6-methoxy-1,4-benzoquinone + S-Adenosyl-L-methionine -> 2-Octaprenyl-3-methyl-6-methoxy-1,4-benzoquinone + S-Adenosyl-homocysteine + H+  (cytosol)
   Genes: brn:D1F64_18865

5. Tyrosine Transaminase, EC 2.6.1.1, 2.6.1.5, 2.6.1.57
   L-Tyrosine + 2-Oxoglutarate <-> L-Glutamate + p-hydroxyphenylpyruvate  (cytosol)
   Genes: gva:HMPREF0424_0235 or gva:HMPREF0424_1220

6. rxn04673, EC 2.5.1.-
   1-4-Dihydroxy-2-naphthoate + Phytyl diphosphate -> Demethylphylloquinone + CO2 + PPi + 2 H+  (cytosol)
   Genes: gva:HMPREF0424_0615

7. rxn04674, EC 2.1.1.163
   Demethylphylloquinone + S-Adenosyl-L-methionine -> Vitamin K1 + S-Adenosyl-homocysteine + H+  (cytosol)
   Genes: brn:D1F64_18865

Genes: brn:D1F64_18865, gva:HMPREF0424_0235, gva:HMPREF0424_1220, gva:HMPREF0424_0615

Subsystem: Ubiquinone and other terpenoid-quinone biosynthesis